# Glycosaminoglycan biosynthesis - chondroitin sulfate / dermatan sulfate - Saimiri boliviensis boliviensis (Bolivian squirrel monkey)
KEGG pathway sbq00532
Organism: Saimiri boliviensis boliviensis (Bolivian squirrel monkey) (Eukaryotes > Animals > Mammals > Primates)
Genes are placed on KEGG's reference pathway by orthology. The organism may not use every step.
Class: Metabolism > Glycan biosynthesis and metabolism

Glycosaminoglycans (GAGs) are linear polysaccharide chains consisting of repeating disaccharide units and form proteglycans by covalently attaching to their core proteins. Chondroitin sulfate (CS) is a glycosaminoglycan with the disaccharide unit of beta-D-galactosamine (GalNAc) and beta-D-glucuronic acid (GlcA), and often modified with ester-linked sulfate at certain positions. Dermatan sulfate (DS) is a modified form of CS, in which a portion of D-glucuronate residues is epimerized to L-iduronates (IdoA). CS and DS are linked to serine residues in core proteins via a linkage tetrasaccharide formed by the transfer of xylose and three more residues. The assembly process of CS is initiated by transferring GalNAc residue to the linkage tetrasaccharide. The polymerization is catalyzed by bifunctional enzymes (chondroitin synthases) possessing both beta 1,3 glucuronosyltransferase and beta 1,4 N-acetylgalactosaminyltransferase activities. Chondroitin polymerization also requires the action of the chondroitin polymerizing factor. There are various O-sulfation patterns in CS and DS, where 4-O sulfation and 6-O sulfation of GalNAc and 2-O-sulfation of the uronic acids (GlcA / IdoA) are mainly found.

Glycosaminoglycan biosynthesis, chondroitin sulfate backbone (module M00058, complete in this genome):
(1) (Gal)2 (GlcA)1 (Xyl)1 (Ser)1 => (Gal)2 (GalNAc)1 (GlcA)1 (Xyl)1 (Ser)1. UDP-N-acetyl-D-galactosamine + G00157 <=> UDP + G00158 (R05929, EC 2.4.1.174). Catalysed by chondroitin sulfate N-acetylgalactosaminyltransferase 1/2: CSGALNACT2 (101027448), CSGALNACT1 (101048885).
(2) (Gal)2 (GalNAc)1 (GlcA)1 (Xyl)1 (Ser)1 => (Gal)2 (GalNAc)1 (GlcA)2 (Xyl)1 (Ser)1. UDP-D-glucuronate + G00158 <=> UDP + G00159 (R05931, EC 2.4.1.226). Catalysed by chondroitin polymerizing factor: CHPF (101046087); chondroitin polymerizing factor 2: CHPF2 (101041738); chondroitin sulfate synthase: CHSY3 (101047506), CHSY1 (101054458).
(3) (Gal)2 (GalNAc)1 (GlcA)2 (Xyl)1 (Ser)1 => (Gal)2 (GalNAc)2 (GlcA)2 (Xyl)1 (Ser)1. UDP-N-acetyl-D-galactosamine + G00159 <=> UDP + G00160 (R05932, EC 2.4.1.175). Catalysed by chondroitin polymerizing factor: CHPF; chondroitin sulfate synthase: CHSY3, CHSY1.

Glycosaminoglycan biosynthesis, linkage tetrasaccharide (module M00057, partly present):
(1) [Protein]-L-serine => (Xyl)1 (Ser)1. UDP-D-xylose + [Protein]-L-serine <=> UDP + G00154 (R05925, EC 2.4.2.26). Catalysed by protein xylosyltransferase: XYLT2 (101048643), XYLT1 (101052785).
(2) (Xyl)1 (Ser)1 => (Gal)1 (Xyl)1 (Ser)1. UDP-D-galactose + G00154 <=> UDP + G00155 (R05926, EC 2.4.1.133). Catalysed by xylosylprotein 4-beta-galactosyltransferase: B4GALT7 (101049094).
(3) (Gal)1 (Xyl)1 (Ser)1 => (Gal)2 (Xyl)1 (Ser)1. Reaction R05927. No gene is listed for this step.
(4) (Gal)2 (Xyl)1 (Ser)1 => (Gal)2 (GlcA)1 (Xyl)1 (Ser)1. UDP-D-glucuronate + G00156 <=> UDP + G00157 (R05928, EC 2.4.1.135). Catalysed by galactosylgalactosylxylosylprotein 3-beta-glucuronosyltransferase 3: B3GAT3 (101034661).

Further reactions:
Chondroitin <=> Dermatan (R04104, EC 5.1.3.19). Catalysed by chondroitin-glucuronate 5-epimerase: DSE (101034473), DSEL (101035127).

Other genes on the map:
CHST11 (101041861): chondroitin 4-sulfotransferase 11 [K01017; EC 2.8.2.5]
CHST3 (101035270): chondroitin 6-sulfotransferase 3 [K01020; EC 2.8.2.17]
UST (101031460): dermatan/chondrotin sulfate uronyl 2-O-sulfotransferase UST [K03193; EC 2.8.2.-]
CHST12 (101051059): chondroitin 4-sulfotransferase 12 [K04742; EC 2.8.2.5]
CHST7 (101037765): chondroitin 6-sulfotransferase 7 [K04743; EC 2.8.2.17]
CHST13 (101050645): chondroitin 4-sulfotransferase 13 [K07779; EC 2.8.2.5]
CHST14 (101050993): dermatan 4-sulfotransferase 1 [K08105; EC 2.8.2.35]
CHST15 (101052289): carbohydrate sulfotransferase 15 [K08106; EC 2.8.2.33]

Modules complete in this genome:
Glycosaminoglycan biosynthesis, chondroitin sulfate backbone (M00058)
